One subsystem of EMBL GEMs Pseudoalteromonas espejiana ATCC 29659, a genome-scale metabolic model of Pseudoalteromonas espejiana ATCC 29659: 4 reactions and 3 genes.
The model file names no subsystems; reactions are grouped by the subsystem or pathway that their identifiers have in BiGG, VMH, KEGG or MetaCyc, so a group may be only a fragment of its pathway.

1. Nicotinate-mononucleotide adenylyltransferase, EC 6.3.5.1
   ATP + Deamino-NAD+ + L-Glutamine + H2O -> AMP + L-Glutamate + H+ + NAD+ + Diphosphate  (cytosol)
   Genes: WP_089346279.1

2. Nicotinamide ribonucleotide phosphohydrolase, EC 3.1.3.5
   H2O + NMN -> Phosphate + N Ribosylnicotinamide C11H15N2O5  (cytosol)
   Genes: WP_004586679.1 or WP_089348255.1

3. Nucleotide phosphatase, EC 2.4.2.1
   H+ + Nicotinate + Alpha-D-Ribose 1-phosphate -> Phosphate + Nicotinate D-ribonucleoside  (cytosol)

4. Nicotinate D-ribonucleotide synthase (ATP), EC 2.7.1.173
   ATP + Nicotinate D-ribonucleoside -> ADP + H+ + Nicotinate D-ribonucleotide  (cytosol)
   Genes: WP_004586679.1 or WP_089348255.1

Genes: WP_089346279.1, WP_004586679.1, WP_089348255.1

Subsystem: NAD Metabolism